Prephenate biosynthesis in Mycolicibacterium iranicum

Class: Metabolic intermediate biosynthesis. Proteins placed by automatic annotation (unreviewed entries).

Sub-pathway: prephenate from chorismate
Step 1 of 1: chorismate mutase (EC 5.4.99.5). Genes: FHR72_002242 (A0A839Q4G6)
  chorismate = prephenate [RHEA:13897]
